A KEGG organism pathway
Organism: Balaenoptera acutorostrata scammoni (minke whale) (Eukaryotes > Animals > Mammals > Artiodactyla)
Derived from the reference map by orthology, which does not show that the pathway is active here.

Interactions and regulation (reference wiring, genes placed by orthology):
- Key: -> activation, -| inhibition, => induced expression, =| repressed expression, --- binding, -+- dissociation, ..> indirect effect, -/- lost interaction, ... state change.
- HGS --- TSG101
- PPIA group (PPIA, 103000203 [PPIA], 103000387 [PPIA], 103004100 [PPIA], 103004665 [PPIA], 103005151 [PPIA], 103010769 [PPIA], 103011867 [PPIA], 103012599 [PPIA], 103018768 [PPIA], 103021161 [PPIA]) --- TNPO3
- TNPO3 --- CPSF6/CPSF7
- CPSF6/CPSF7 --- TNPO3
- TNPO3 --- PPIA group
- RAN --- XPO1
- AFF4 --- CDK9; CCNT2/CCNT1; ELL3/ELL/ELL2; MLLT1/MLLT3
- CDK9 phosphorylates NELFA/NELFB and SUPT4H1/SUPT5H

Genes:
- FURIN (103020203): furin, paired basic amino acid cleaving enzyme [K01349; EC 3.4.21.75]
- CDK9 (103008136): cyclin dependent kinase 9 [K02211; EC 2.7.11.22, 2.7.11.23]
- 103000203: peptidyl-prolyl cis-trans isomerase A-like [K03767; EC 5.2.1.8]
- 103000387: peptidyl-prolyl cis-trans isomerase A-like [K03767; EC 5.2.1.8]
- PPIA (103001958): peptidyl-prolyl cis-trans isomerase A-like [K03767; EC 5.2.1.8]
- 103004100: peptidyl-prolyl cis-trans isomerase A-like [K03767; EC 5.2.1.8]
- 103004665: peptidyl-prolyl cis-trans isomerase A-like [K03767; EC 5.2.1.8]
- 103005151: peptidyl-prolyl cis-trans isomerase A-like [K03767; EC 5.2.1.8]
- 103010769: peptidyl-prolyl cis-trans isomerase A-like [K03767; EC 5.2.1.8]
- 103011867: peptidyl-prolyl cis-trans isomerase A-like [K03767; EC 5.2.1.8]
- 103012599: peptidyl-prolyl cis-trans isomerase A-like [K03767; EC 5.2.1.8]
- 103018768: peptidyl-prolyl cis-trans isomerase A-like [K03767; EC 5.2.1.8]
- 103021161: peptidyl-prolyl cis-trans isomerase A-like [K03767; EC 5.2.1.8]
- CCR5 (103002871): C-C motif chemokine receptor 5 [K04180]
- CXCR4 (103004476): C-X-C motif chemokine receptor 4 [K04189]
- EP300 (103000044): E1A binding protein p300 [K04498; EC 2.3.1.48]
- CREBBP (103016523): CREB binding protein [K04498; EC 2.3.1.48]
- KAT2B (103010689): lysine acetyltransferase 2B [K06062; EC 2.3.1.48]
- CD4 (103010726): CD4 molecule [K06454]
- BST2 (103016962): bone marrow stromal cell antigen 2 [K06731]
- RAN (103016841): RAN, member RAS oncogene family [K07936]
- PIN1 (103006244): peptidylprolyl cis/trans isomerase, NIMA-interacting 1 [K09578; EC 5.2.1.8]
- MAP1A (103004788): microtubule associated protein 1A [K10429]
- MAP1S (103013531): microtubule associated protein 1S [K10429]
- MAP1B (103020954): microtubule associated protein 1B [K10429]
- SMARCB1 (103001557): SWI/SNF related, matrix associated, actin dependent regulator of chromatin, subfamily b, member 1 [K11648]
- RANBP2 (102998734): RAN binding protein 2 [K12172; EC 2.3.2.-]
- HGS (103007591): hepatocyte growth factor-regulated tyrosine kinase substrate [K12182]
- TSG101 (103017712): tumor susceptibility 101 [K12183]
- CHMP4A (103001206): charged multivesicular body protein 4A [K12194]
- CHMP4B (103006177): charged multivesicular body protein 4B [K12194]
- CHMP6 (103001951): charged multivesicular body protein 6 [K12195]
- VPS4B (103016217): vacuolar protein sorting 4 homolog B [K12196]
- VPS4A (103019224): vacuolar protein sorting 4 homolog A [K12196]
- PDCD6IP (102997743): programmed cell death 6 interacting protein [K12200]
- XPO1 (103011488): exportin 1 [K14290]
- NUP153 (103013255): nucleoporin 153 [K14296]
- CPSF6 (103007949): cleavage and polyadenylation specific factor 6 [K14398]
- CPSF7 (103011217): cleavage and polyadenylation specific factor 7 [K14398]
- MX1 (103002807): interferon-induced GTP-binding protein Mx [K14754]
- MX2 (103003659): interferon-induced GTP-binding protein Mx [K14754]
- SUPT4H1 (103002003): SPT4 homolog, DSIF elongation factor subunit [K15171]
- SUPT5H (103008841): SPT5 homolog, DSIF elongation factor subunit [K15172]
- NELFA (103003017): negative elongation factor A [K15179]
- NELFB (103006982): negative elongation factor B [K15180]
- ELL3 (103001731): elongation factor for RNA polymerase II 3 [K15183]
- ELL (103006086): elongation factor for RNA polymerase II [K15183]
- ELL2 (103011152): elongation factor for RNA polymerase II 2 [K15183]
- AFF4 (103013391): AF4/FMR2 family member 4 [K15185]
- MLLT1 (103000777): MLLT1, super elongation complex subunit [K15187]
- MLLT3 (103006478): MLLT3, super elongation complex subunit [K15187]
- CCNT2 (102999050): cyclin T [K15188]
- CCNT1 (103011831): cyclin T [K15188]
- TNPO3 (102999081): transportin 3 [K15436]
- BICD2 (103010000): BICD cargo adaptor 2 [K18739]
- BICD1 (103018285): BICD cargo adaptor 1 [K18739]
- APOBEC3A (103013586): apolipoprotein B mRNA editing enzyme catalytic subunit 3G [K18750; EC 3.5.4.-]
- APOBEC3B (103014141): apolipoprotein B mRNA editing enzyme catalytic subunit 3B [K18750; EC 3.5.4.-]
- SAMHD1 (103005231): SAM and HD domain containing deoxynucleoside triphosphate triphosphohydrolase 1 [K22544; EC 3.1.5.-]
- PSIP1 (102998057): PC4 and SFRS1 interacting protein 1 [K25057]
- SERINC5 (102998344): serine incorporator 5 [K25655]
- SERINC3 (103008812): serine incorporator 3 [K25661]
- FEZ1 (103017000): fasciculation and elongation protein zeta 1 [K25663]
- MDFIC (103009207): MyoD family inhibitor domain-containing protein [K27688]

The pathway described above: Viral life cycle - HIV-1 - Balaenoptera acutorostrata scammoni (minke whale)
KEGG pathway bacu03250
Class: Genetic Information Processing > Information processing in viruses
